# Inositol phosphate metabolism - Desulfomicrobium sp. ZS1
KEGG pathway desu00562
Organism: Desulfomicrobium sp. ZS1 (Prokaryotes > Bacteria > Thermodesulfobacteriota > Desulfomicrobium)
Projected from a reference pathway through KEGG orthologs, so not all of it need apply to this organism.
Class: Metabolism > Carbohydrate metabolism

## Reactions
* 1D-myo-Inositol 3-phosphate => myo-Inositol. 1D-myo-Inositol 3-phosphate + H2O <=> myo-Inositol + Orthophosphate (R01187, EC 3.1.3.25). Catalysed by myo-inositol-1(or 4)-monophosphatase: NLA06_04040.
* Inositol 1-phosphate => myo-Inositol. Inositol 1-phosphate + H2O <=> myo-Inositol + Orthophosphate (R01185, EC 3.1.3.25). Catalysed by myo-inositol-1(or 4)-monophosphatase: NLA06_04040.
* Glycerone phosphate => D-Glyceraldehyde 3-phosphate. D-Glyceraldehyde 3-phosphate <=> Glycerone phosphate (R01015, EC 5.3.1.1). Catalysed by triosephosphate isomerase (TIM): tpiA (NLA06_04565).
* myo-Inositol 4-phosphate => myo-Inositol. myo-Inositol 4-phosphate + H2O <=> myo-Inositol + Orthophosphate (R01186, EC 3.1.3.25). Catalysed by myo-inositol-1(or 4)-monophosphatase: NLA06_04040.
